L-isoleucine biosynthesis in Paracoccus methylarcula

Class: Amino-acid biosynthesis. Proteins placed by automatic annotation (unreviewed entries).

Sub-pathway: 2-oxobutanoate from L-threonine
Step 1 of 1: threonine ammonia-lyase (EC 4.3.1.19). Genes: ilvA (A7A09_004275, A0A3R7P5V9)
  L-threonine = 2-oxobutanoate + NH4(+) [RHEA:22108]

Sub-pathway: L-isoleucine from 2-oxobutanoate
Step 1 of 4: acetolactate synthase (EC 2.2.1.6). Genes: A7A09_001675 (A0A3R7Q4H0), A7A09_001680 (A0A422R1S7)
  2 pyruvate + H(+) = (2S)-2-acetolactate + CO2 [RHEA:25249]
Step 2 of 4: ketol-acid reductoisomerase (NADP(+)) (EC 1.1.1.86); ketol-acid reductoisomerase [NAD(P)(+)] (EC 1.1.1.383). Genes: ilvC (A7A09_011480, A0A3R7P4G8)
  (2R)-2,3-dihydroxy-3-methylbutanoate + NADP(+) = (2S)-2-acetolactate + NADPH + H(+) [RHEA:22068]
  (2R,3R)-2,3-dihydroxy-3-methylpentanoate + NADP(+) = (S)-2-ethyl-2-hydroxy-3-oxobutanoate + NADPH + H(+) [RHEA:13493]
Step 3 of 4: dihydroxy-acid dehydratase (EC 4.2.1.9). Genes: ilvD (A7A09_003125, A0A3R7NZP3)
  (2R)-2,3-dihydroxy-3-methylbutanoate = 3-methyl-2-oxobutanoate + H2O [RHEA:24809]
  (2R,3R)-2,3-dihydroxy-3-methylpentanoate = (S)-3-methyl-2-oxopentanoate + H2O [RHEA:27694]
Step 4 of 4: branched-chain-amino-acid transaminase (EC 2.6.1.42). Genes: ilvE (A7A09_001120, A0A3R7NE90)
  L-valine + 2-oxoglutarate = 3-methyl-2-oxobutanoate + L-glutamate [RHEA:24813]
  L-isoleucine + 2-oxoglutarate = (S)-3-methyl-2-oxopentanoate + L-glutamate [RHEA:24801]
  L-leucine + 2-oxoglutarate = 4-methyl-2-oxopentanoate + L-glutamate [RHEA:18321]
